A KEGG organism pathway
Organism: Blastochloris viridis (Prokaryotes > Bacteria > Alphaproteobacteria > Blastochloris)
The steps and any description are KEGG's general ones. This genome's genes are matched to them by orthology.

Reaction sequence 1
1. L-Glutamate => N-Acetyl-L-glutamate. Acetyl-CoA + L-Glutamate <=> CoA + N-Acetyl-L-glutamate (R00259, EC 2.3.1.1). Catalysed by glutamate N-acetyltransferase / amino-acid N-acetyltransferase: BVIR_288.
2. N-Acetyl-L-glutamate => N-Acetyl-L-glutamate 5-phosphate. ATP + N-Acetyl-L-glutamate <=> ADP + N-Acetyl-L-glutamate 5-phosphate (R02649, EC 2.7.2.8). Catalysed by acetylglutamate kinase: BVIR_539.
3. N-Acetyl-L-glutamate 5-phosphate => N-Acetyl-L-glutamate 5-semialdehyde. N-Acetyl-L-glutamate 5-semialdehyde + Orthophosphate + NADP+ <=> N-Acetyl-L-glutamate 5-phosphate + NADPH + H+ (R03443, EC 1.2.1.38). Catalysed by N-acetyl-gamma-glutamyl-phosphate reductase: BVIR_1763.
4. N-Acetyl-L-glutamate 5-semialdehyde => N-Acetylornithine. N-Acetylornithine + 2-Oxoglutarate <=> N-Acetyl-L-glutamate 5-semialdehyde + L-Glutamate (R02283, EC 2.6.1.11). Catalysed by acetylornithine/N-succinyldiaminopimelate aminotransferase: BVIR_3200.
5. N-Acetylornithine <=> L-Ornithine. N-Acetylornithine + L-Glutamate <=> L-Ornithine + N-Acetyl-L-glutamate (R02282, EC 2.3.1.35). Catalysed by glutamate N-acetyltransferase / amino-acid N-acetyltransferase: BVIR_288.

Reaction sequence 2
1. Carbamoyl phosphate + L-Ornithine => L-Citrulline. Carbamoyl phosphate + L-Ornithine <=> Orthophosphate + L-Citrulline (R01398, EC 2.1.3.3). Catalysed by ornithine carbamoyltransferase: BVIR_3201.
2. L-Citrulline + L-Aspartate => N-(L-Arginino)succinate. ATP + L-Citrulline + L-Aspartate <=> AMP + Diphosphate + N-(L-Arginino)succinate (R01954, EC 6.3.4.5). Catalysed by argininosuccinate synthase: BVIR_3310.
3. N-(L-Arginino)succinate => L-Arginine + Fumarate. N-(L-Arginino)succinate <=> Fumarate + L-Arginine (R01086, EC 4.3.2.1). Catalysed by argininosuccinate lyase: BVIR_174.

Reaction sequence 3 (genes listed for only part of it)
1. Ammonia => L-Glutamine. ATP + L-Glutamate + Ammonia <=> ADP + Orthophosphate + L-Glutamine (R00253, EC 6.3.1.2). Catalysed by glutamine synthetase: BVIR_1035, BVIR_2790.
2. L-Glutamine => Carbamoyl phosphate. 2 ATP + L-Glutamine + HCO3- + H2O <=> 2 ADP + Orthophosphate + L-Glutamate + Carbamoyl phosphate (R00575, EC 6.3.5.5). Catalysed by carbamoyl-phosphate synthase large subunit: BVIR_872; carbamoyl-phosphate synthase small subunit: BVIR_894.
3. Carbamoyl phosphate => L-Citrulline. Reaction R01398 (BVIR_3201), as in step 1 of reaction sequence 2.
4. L-Citrulline => N-(L-Arginino)succinate. Reaction R01954 (BVIR_3310), as in step 2 of reaction sequence 2.
5. N-(L-Arginino)succinate => L-Arginine. Reaction R01086 (BVIR_174), as in step 3 of reaction sequence 2.
6. L-Arginine => CO2 + Ammonia. Reaction R13308. No gene is listed for this step.

Further reactions
  L-Glutamine => Ammonia. L-Glutamine + H2O <=> L-Glutamate + Ammonia (R00256, EC 3.5.1.2, 6.3.5.5). Catalysed by carbamoyl-phosphate synthase large subunit: BVIR_872; carbamoyl-phosphate synthase small subunit: BVIR_894; phosphoribosylformylglycinamidine synthase subunit PurQ / glutaminase: BVIR_1028.
  Urea <=> Urea-1-carboxylate. ATP + Urea + HCO3- <=> ADP + Orthophosphate + Urea-1-carboxylate (R00774, EC 6.3.4.6). Catalysed by urea/guanidine carboxylase: BVIR_3168.
  Urea-1-carboxylate => CO2. Urea-1-carboxylate + H2O <=> 2 CO2 + 2 Ammonia (R00005, EC 3.5.1.54). Catalysed by allophanate hydrolase: BVIR_3167.
  2-Oxoglutarate => L-Glutamate. L-Aspartate + 2-Oxoglutarate <=> Oxaloacetate + L-Glutamate (R00355, EC 2.6.1.1). Catalysed by aspartate aminotransferase: BVIR_862.

This pathway is Arginine biosynthesis - Blastochloris viridis.
KEGG pathway bvr00220
Class: Metabolism > Amino acid metabolism

Modules complete in this genome
  Ornithine biosynthesis, glutamate => ornithine (M00028)
  Arginine biosynthesis, ornithine => arginine (M00844)
